RNA processing > RNA 3'-end processing
Utricularia gibba, MapMan bin assignment (PLAZA 5.0)

Identifier: 16.3
Parent bin: RNA processing
Child terms with annotated genes: RNA processing > RNA 3'-end processing > mRNA polyadenylation (33); RNA processing > RNA 3'-end processing > snRNA maturation (5)

RNA processing > RNA 3'-end processing > mRNA polyadenylation (33):
- unitig_0.g1047
- unitig_0.g1048
- unitig_0.g2484
- unitig_0.g2515
- unitig_0.g2698
- unitig_0.g2780
- unitig_0.g469
- unitig_0.g927
- unitig_21.g20303
- unitig_22.g6110
- unitig_22.g6944
- unitig_26.g10199
- unitig_26.g9605
- unitig_27.g25181
- unitig_32.g11587
- unitig_46.g18398
- unitig_46.g18830
- unitig_52.g17749
- unitig_52.g17774
- unitig_578.g15969
- unitig_61.g26082
- unitig_699.g19289
- unitig_699.g19482
- unitig_748.g7443
- unitig_748.g8757
- unitig_749.g14169
- unitig_749.g14287
- unitig_749.g14288
- unitig_8.g2916
- unitig_8.g3015
- unitig_8.g3575
- unitig_8.g3895
- unitig_899.g14817

RNA processing > RNA 3'-end processing > snRNA maturation (5):
- unitig_0.g561
- unitig_22.g6110
- unitig_32.g11142
- unitig_46.g18488
- unitig_578.g15909
